# Chromatin organisation > chromatin structure > structure modulation > regulatory factor (DEK)

Organism: Oryza alta
Source: MapMan bin assignment (PLAZA 5.0)

Genes assigned to this bin (6):
GWHGAZTO006715, GWHGAZTO075381, GWHGAZTO074708, GWHGAZTO024592, GWHGAZTO059037, GWHGAZTO025309

Identifier: 12.1.4.1
Parent bin: Chromatin organisation > chromatin structure > structure modulation
